MapMan bin: Vesicle trafficking > exocytic trafficking > exocytosis regulation > regulatory protein (NERD1)
Species: Carpinus fangiana
Database: MapMan bin assignment (PLAZA 5.0)
Identifier: 22.5.2.3
Parent bin: Vesicle trafficking > exocytic trafficking > exocytosis regulation

Genes assigned to this bin (1):
- Cfa006924
